N-acetylneuraminate degradation in Actinomyces johnsonii F0542

Class: Amino-sugar metabolism. Proteins placed by automatic annotation (unreviewed entries).

Sub-pathway: D-fructose 6-phosphate from N-acetylneuraminate
Step 3 of 5: N-acylglucosamine-6-phosphate 2-epimerase (EC 5.1.3.9). Genes: nanE (HMPREF1979_02305, U1RW56)
  an N-acyl-D-glucosamine 6-phosphate = an N-acyl-D-mannosamine 6-phosphate [RHEA:23932]
Step 5 of 5: glucosamine-6-phosphate deaminase (EC 3.5.99.6). Genes: nagB (HMPREF1979_02309, U1QKI0)
  alpha-D-glucosamine 6-phosphate + H2O = beta-D-fructose 6-phosphate + NH4(+) [RHEA:12172]
